Organism: Hordeum vulgare
Source: MapMan bin assignment (PLAZA 5.0)

Nitrilase (2):
Horvu_MOREX_6H01G353200, Horvu_MOREX_6H01G353300

MapMan bin: Clade-specific metabolism > Brassicaceae > glucosinolate degradation
Identifier: 30.1.2
Parent bin: Clade-specific metabolism > Brassicaceae
Child terms with annotated genes: Clade-specific metabolism > Brassicaceae > glucosinolate degradation > nitrilase (2)
